Synthesis and degradation of ketone bodies in Rickettsia massiliae (strain Mtu5)
Subsystem of Path2Models BMID000000141679, a genome-scale metabolic model of Rickettsia massiliae (strain Mtu5). It holds 1 reaction and 2 genes.
The model assigns no subsystems; reactions are grouped by the KEGG pathway of their KEGG reaction, so a group may be only a fragment of its pathway. Arrows are two-way because the pipeline did not curate directions.

1. succinyl-CoA:acetoacetate CoA-transferase (MNXR3946_i), EC 2.8.3.5
   acetoacetate + succinyl-CoA(5-) <-> acetoacetyl-CoA(4-) + succinate(2-)  (intracellular)
   Genes: RMA_0937 or RMA_0938